Citrate cycle (TCA cycle) - Pseudodesulfovibrio aespoeensis
KEGG pathway das00020
Organism: Pseudodesulfovibrio aespoeensis (Prokaryotes > Bacteria > Thermodesulfobacteriota > Pseudodesulfovibrio)
The steps and any description are KEGG's general ones. This genome's genes are matched to them by orthology.
Class: Metabolism > Carbohydrate metabolism

[Citrate cycle, first carbon oxidation, oxaloacetate => 2-oxoglutarate (module M00010, complete in this genome)]
1) Oxaloacetate + Acetyl-CoA <=> Citrate. Citrate + CoA <=> Acetyl-CoA + H2O + Oxaloacetate (R00351, EC 2.3.3.1). Catalysed by citrate synthase: Daes_1042.
2) Citrate <=> Isocitrate. Reaction R01325 then R01900 or R01324. No gene is listed for this step.
3) Isocitrate => 2-Oxoglutarate. Isocitrate + NADP+ <=> Oxalosuccinate + NADPH + H+ (R01899, EC 1.1.1.42). Catalysed by isocitrate dehydrogenase: Daes_2678. Then: Oxalosuccinate <=> 2-Oxoglutarate + CO2 (R00268, EC 1.1.1.42). Catalysed by isocitrate dehydrogenase: Daes_2678. Alternatively: Isocitrate + NADP+ <=> 2-Oxoglutarate + CO2 + NADPH + H+ (R00267, EC 1.1.1.42). Catalysed by isocitrate dehydrogenase: Daes_2678.

[Citrate cycle (TCA cycle, Krebs cycle) (module M00009, partly present)]
1) Acetyl-CoA + Oxaloacetate <=> Citrate. Reaction R00351 (Daes_1042), as in step 1 of module M00010.
2) Citrate <=> Isocitrate. Reaction R01325 then R01900 or R01324. No gene is listed for this step.
3) Isocitrate => 2-Oxoglutarate. Reaction R01899 (Daes_2678), as in step 3 of module M00010. Then: Reaction R00268 (Daes_2678), as in step 3 of module M00010. Alternatively: Reaction R00267 (Daes_2678), as in step 3 of module M00010.
4) 2-Oxoglutarate + Enzyme N6-(lipoyl)lysine => [Dihydrolipoyllysine-residue succinyltransferase] S-succinyldihydrolipoyllysine. Reaction R00621 then R03316 or R01700. No gene is listed for this step.
5) [Dihydrolipoyllysine-residue succinyltransferase] S-succinyldihydrolipoyllysine <=> Succinyl-CoA + Enzyme N6-(dihydrolipoyl)lysine. Reaction R02570. No gene is listed for this step.
6) Enzyme N6-(dihydrolipoyl)lysine <=> Enzyme N6-(lipoyl)lysine. Enzyme N6-(dihydrolipoyl)lysine + NAD+ <=> Enzyme N6-(lipoyl)lysine + NADH + H+ (R07618, EC 1.8.1.4). Catalysed by dihydrolipoyl dehydrogenase: Daes_2165.
Alternative to steps 4-5: 2-Oxoglutarate <=> Succinyl-CoA. 2 Reduced ferredoxin + Succinyl-CoA + CO2 + 2 H+ <=> 2 Oxidized ferredoxin + 2-Oxoglutarate + CoA (R01197, EC 1.2.7.11, 1.2.7.3). Catalysed by 2-oxoglutarate/2-oxoacid ferredoxin oxidoreductase subunit alpha: Daes_1447, Daes_2089, Daes_3336; 2-oxoglutarate/2-oxoacid ferredoxin oxidoreductase subunit beta: Daes_1448, Daes_2088, Daes_3335; 2-oxoglutarate ferredoxin oxidoreductase subunit delta: Daes_2090, Daes_3337; 2-oxoglutarate ferredoxin oxidoreductase subunit gamma: Daes_2087, Daes_3334.
7) Succinyl-CoA <=> Succinate. ATP + Succinate + CoA <=> ADP + Orthophosphate + Succinyl-CoA (R00405, EC 6.2.1.5). Catalysed by succinyl-CoA synthetase alpha subunit: Daes_1686.
8) Succinate <=> Fumarate. Quinone + Succinate <=> Hydroquinone + Fumarate (R02164, EC 1.3.5.1). Catalysed by succinate dehydrogenase flavoprotein subunit: Daes_2066; succinate dehydrogenase iron-sulfur subunit: Daes_2065; succinate dehydrogenase subunit C: Daes_2067.
9) Fumarate <=> (S)-Malate. (S)-Malate <=> Fumarate + H2O (R01082, EC 4.2.1.2). Catalysed by fumarate hydratase subunit alpha: Daes_2064; fumarate hydratase subunit beta: Daes_2063; fumarate hydratase, class II: Daes_0058.
10) (S)-Malate => Oxaloacetate. Reaction R00342 or R00361. No gene is listed for this step.

[Further reactions]
Pyruvate <=> Acetyl-CoA. 2 Reduced ferredoxin + Acetyl-CoA + CO2 + 2 H+ <=> 2 Oxidized ferredoxin + Pyruvate + CoA (R01196, EC 1.2.7.1, 1.2.7.11). Catalysed by 2-oxoglutarate/2-oxoacid ferredoxin oxidoreductase subunit alpha: Daes_1447, Daes_2089, Daes_3336; 2-oxoglutarate/2-oxoacid ferredoxin oxidoreductase subunit beta: Daes_1448, Daes_2088, Daes_3335; pyruvate-ferredoxin/flavodoxin oxidoreductase: Daes_1068, Daes_1384.
Pyruvate => Oxaloacetate. ATP + Pyruvate + HCO3- <=> ADP + Orthophosphate + Oxaloacetate (R00344, EC 6.4.1.1). Catalysed by pyruvate carboxylase: Daes_1680; pyruvate carboxylase subunit A: Daes_1452.

[Modules complete in this genome]
Citrate cycle, first carbon oxidation, oxaloacetate => 2-oxoglutarate (M00010)
Pyruvate oxidation, pyruvate => acetyl-CoA (M00307)
